One subsystem of Gut microbiome atlas model msp_1209, a genome-scale metabolic model of unclassified Alistipes (metagenomic species pangenome msp_1209): 5 reactions.
The model file names no subsystems; reactions are grouped by the subsystem or pathway that their identifiers have in BiGG, VMH, KEGG or MetaCyc, so a group may be only a fragment of its pathway.

reaction | equation | compartment | EC | gene rule | PMID
ATP:4-amino-5-hydroxymethyl-2-methylpyrimidine 5-phosphotransferase | ATP + Toxopyrimidine → ADP + 4-Amino-5-phosphomethyl-2-methylpyrimidine | cytosol | 2.7.1.49 | - | -
ATP:4-amino-2-methyl-5-phosphomethylpyrimidine phosphotransferase | ATP + 4-Amino-5-phosphomethyl-2-methylpyrimidine ⇌ ADP + 4-Amino-2-methyl-5-diphosphomethylpyrimidine | cytosol | 2.7.4.7 | - | -
2-Methyl-4-amino-5-hydroxymethylpyrimidine-diphosphate:4-methyl-5- | H+ + 4-Methyl-5--2-phosphoethyl-thiazole + 4-Amino-2-methyl-5-diphosphomethylpyrimidine ⇌ PPi + Thiamine phosphate | cytosol | 2.5.1.3 | - | -
ATP:thiamin-phosphate phosphotransferase | ATP + Thiamine phosphate ⇌ ADP + TPP | cytosol | 2.7.4.16 | - | -
1-Deoxy-D-xylulose-5-phosphate pyruvate-lyase (carboxylating) | Pyruvate + H+ + Glyceraldehyde3-phosphate → CO2 + 1-deoxy-D-xylulose5-phosphate | cytosol | 2.2.1.7 | - | -

Subsystem: Thiamine metabolism